A KEGG organism pathway
Organism: Pirellula staleyi (Prokaryotes > Bacteria > Planctomycetota > Pirellula)
The steps and any description are KEGG's general ones. This genome's genes are matched to them by orthology.

[Reaction sequence 1]
Step 1: L-Glutamate => L-Glutamyl 5-phosphate. ATP + L-Glutamate <=> ADP + L-Glutamyl 5-phosphate (R00239, EC 2.7.2.11). Catalysed by glutamate 5-kinase: Psta_0520.
Step 2: L-Glutamyl 5-phosphate => L-Glutamate 5-semialdehyde. L-Glutamate 5-semialdehyde + Orthophosphate + NADP+ <=> L-Glutamyl 5-phosphate + NADPH + H+ (R03313, EC 1.2.1.41). Catalysed by glutamate-5-semialdehyde dehydrogenase: Psta_3777.
Step 3: L-Glutamate 5-semialdehyde <=> (S)-1-Pyrroline-5-carboxylate. L-Glutamate 5-semialdehyde <=> (S)-1-Pyrroline-5-carboxylate + H2O (R03314). Non-enzymatic.
Step 4: (S)-1-Pyrroline-5-carboxylate <=> L-Proline. L-Proline + NADP+ <=> (S)-1-Pyrroline-5-carboxylate + NADPH + H+ (R01251, EC 1.5.1.2). Catalysed by pyrroline-5-carboxylate reductase: Psta_3130.

[Reaction sequence 2]
Step 1: L-Proline => (S)-1-Pyrroline-5-carboxylate. L-Proline + Quinone <=> (S)-1-Pyrroline-5-carboxylate + Hydroquinone (R01253, EC 1.5.5.2). Catalysed by RHH-type transcriptional regulator, proline utilization regulon repressor / proline dehydrogenase / delta 1-pyrroline-5-carboxylate dehydrogenase: Psta_0870.
Step 2: (S)-1-Pyrroline-5-carboxylate <=> L-Glutamate 5-semialdehyde. L-Glutamate 5-semialdehyde <=> (S)-1-Pyrroline-5-carboxylate + H2O (R03314). Non-enzymatic.
Step 3: L-Glutamate 5-semialdehyde => L-Glutamate. L-Glutamate 5-semialdehyde + NADP+ + H2O <=> L-Glutamate + NADPH + H+ (R13148, EC 1.2.1.88). Catalysed by RHH-type transcriptional regulator, proline utilization regulon repressor / proline dehydrogenase / delta 1-pyrroline-5-carboxylate dehydrogenase: Psta_0870.

[Further reactions]
- L-Arginine => Agmatine. L-Arginine <=> Agmatine + CO2 (R00566, EC 4.1.1.19). Catalysed by arginine decarboxylase: Psta_1856.
- N4-Acetylaminobutanal => 4-Acetamidobutanoate. N4-Acetylaminobutanal + NAD+ + H2O <=> 4-Acetamidobutanoate + NADH + H+ (R05050, EC 1.2.1.3). Catalysed by aldehyde dehydrogenase (NAD+): Psta_2398.
- (S)-1-Pyrroline-5-carboxylate <=> L-Proline. L-Proline + NAD+ <=> (S)-1-Pyrroline-5-carboxylate + NADH + H+ (R01248, EC 1.5.1.2). Catalysed by pyrroline-5-carboxylate reductase: Psta_3130.
- L-Arginine => L-Ornithine. L-Arginine + 2 H2O <=> L-Ornithine + CO2 + 2 Ammonia (R13308, EC 3.5.3.27). Catalysed by arginine dihydrolase: Psta_3749.
- Agmatine => N-Carbamoylputrescine. Agmatine + H2O <=> N-Carbamoylputrescine + Ammonia (R01416, EC 3.5.3.12). Catalysed by agmatine deiminase: Psta_2477.
- N-Carbamoylputrescine => Putrescine. N-Carbamoylputrescine + H2O <=> Putrescine + CO2 + Ammonia (R01152, EC 3.5.1.53). Catalysed by N-carbamoylputrescine amidase: Psta_2478.
- 4-Aminobutyraldehyde => 4-Aminobutanoate. 4-Aminobutyraldehyde + NADP+ + H2O <=> 4-Aminobutanoate + NADPH + H+ (R01986, EC 1.2.1.3). Catalysed by aldehyde dehydrogenase (NAD+): Psta_2398.
- 4-Aminobutyraldehyde => 4-Aminobutanoate. 4-Aminobutyraldehyde + NAD+ + H2O <=> 4-Aminobutanoate + NADH + H+ (R02549, EC 1.2.1.3). Catalysed by aldehyde dehydrogenase (NAD+): Psta_2398.
- Creatinine <=> Creatine. Creatinine + H2O <=> Creatine (R01884, EC 3.5.2.10). Catalysed by creatinine amidohydrolase: Psta_1670.
- L-Glutamate 5-semialdehyde => L-Glutamate. L-Glutamate 5-semialdehyde + NAD+ + H2O <=> L-Glutamate + NADH + H+ (R00245, EC 1.2.1.88). Catalysed by RHH-type transcriptional regulator, proline utilization regulon repressor / proline dehydrogenase / delta 1-pyrroline-5-carboxylate dehydrogenase: Psta_0870.
- (S)-1-Pyrroline-5-carboxylate => L-Glutamate. (S)-1-Pyrroline-5-carboxylate + NAD+ + 2 H2O <=> L-Glutamate + NADH + H+ (R00707, EC 1.2.1.88). Catalysed by RHH-type transcriptional regulator, proline utilization regulon repressor / proline dehydrogenase / delta 1-pyrroline-5-carboxylate dehydrogenase: Psta_0870.
- L-1-Pyrroline-3-hydroxy-5-carboxylate => Hydroxyproline. Hydroxyproline + NAD+ <=> L-1-Pyrroline-3-hydroxy-5-carboxylate + NADH + H+ (R03291, EC 1.5.1.2). Catalysed by pyrroline-5-carboxylate reductase: Psta_3130.
- L-1-Pyrroline-3-hydroxy-5-carboxylate => Hydroxyproline. Hydroxyproline + NADP+ <=> L-1-Pyrroline-3-hydroxy-5-carboxylate + NADPH + H+ (R03293, EC 1.5.1.2). Catalysed by pyrroline-5-carboxylate reductase: Psta_3130.
- L-4-Hydroxyglutamate semialdehyde => L-erythro-4-Hydroxyglutamate. L-erythro-4-Hydroxyglutamate + NADH + H+ <=> L-4-Hydroxyglutamate semialdehyde + NAD+ + H2O (R05051, EC 1.2.1.88). Catalysed by RHH-type transcriptional regulator, proline utilization regulon repressor / proline dehydrogenase / delta 1-pyrroline-5-carboxylate dehydrogenase: Psta_0870.
- L-erythro-4-Hydroxyglutamate => (4R)-4-Hydroxy-2-oxoglutarate. L-erythro-4-Hydroxyglutamate + 2-Oxoglutarate <=> (4R)-4-Hydroxy-2-oxoglutarate + L-Glutamate (R05052, EC 2.6.1.1). Catalysed by aspartate aminotransferase: Psta_4235; aspartate aminotransferase: Psta_3019.
- L-1-Pyrroline-3-hydroxy-5-carboxylate => L-erythro-4-Hydroxyglutamate. L-1-Pyrroline-3-hydroxy-5-carboxylate + NAD+ + 2 H2O <=> L-erythro-4-Hydroxyglutamate + NADH + H+ (R04444, EC 1.2.1.88). Catalysed by RHH-type transcriptional regulator, proline utilization regulon repressor / proline dehydrogenase / delta 1-pyrroline-5-carboxylate dehydrogenase: Psta_0870.
- L-1-Pyrroline-3-hydroxy-5-carboxylate => L-erythro-4-Hydroxyglutamate. L-1-Pyrroline-3-hydroxy-5-carboxylate + NADP+ + 2 H2O <=> L-erythro-4-Hydroxyglutamate + NADPH + H+ (R04445, EC 1.2.1.88). Catalysed by RHH-type transcriptional regulator, proline utilization regulon repressor / proline dehydrogenase / delta 1-pyrroline-5-carboxylate dehydrogenase: Psta_0870.
- cis-3-Hydroxy-L-proline => 1-Pyrroline-2-carboxylate. cis-3-Hydroxy-L-proline <=> 1-Pyrroline-2-carboxylate + H2O (R11625, EC 4.2.1.171). Catalysed by cis-L-3-hydroxyproline dehydratase: Psta_4279.

[Other genes on the map]
- Psta_3748: LOR/SDH bifunctional protein conserved domain protein [K28013; EC 4.3.1.12]
- Psta_2543: Acetamidase/Formamidase
- Psta_4450: Porphyromonas-type peptidyl-arginine deiminase

The pathway described above: Arginine and proline metabolism - Pirellula staleyi
KEGG pathway psl00330
Class: Metabolism > Amino acid metabolism

[Modules complete in this genome]
- Proline biosynthesis, glutamate => proline (M00015)
- Proline degradation, proline => glutamate (M00970)
